Cellular respiration > oxidative phosphorylation > ATP synthase complex > membrane MF0 subcomplex > subunit g
Saccharum spontaneum, MapMan bin assignment (PLAZA 5.0)

Identifier: 2.4.6.1.5
Parent bin: Cellular respiration > oxidative phosphorylation > ATP synthase complex > membrane MF0 subcomplex

Genes assigned to this bin (8):
Sspon.03G0007580-1A, Sspon.03G0007580-1P, Sspon.03G0007580-2B, Sspon.03G0007580-2P, Sspon.03G0007580-3C, Sspon.03G0007580-4D, Sspon.03G0012110-1A, Sspon.03G0042090-1C
